Taurine biosynthesis in Daphnia magna

Class: Organosulfur biosynthesis. Proteins placed by automatic annotation (unreviewed entries).

Sub-pathway: hypotaurine from L-cysteine
Step 1 of 2: cysteine dioxygenase (EC 1.13.11.20). Genes: APZ42_023234 (A0A164V477), APZ42_016520 (A0A165AGL5)
  L-cysteine + O2 = 3-sulfino-L-alanine + H(+) [RHEA:20441]
